Organism: Bremerella volcania. Proteins placed by automatic annotation (unreviewed entries).

Sub-pathway: L-homoserine from L-aspartate
Step 1 of 3: aspartate kinase (EC 2.7.2.4). Genes: lysC (Pan97_30520, A0A518C9V1)
  L-aspartate + ATP = 4-phospho-L-aspartate + ADP [RHEA:23776]
Step 2 of 3: aspartate-semialdehyde dehydrogenase (EC 1.2.1.11). Genes: asd2 (Pan97_17260, A0A518C663)
  L-aspartate 4-semialdehyde + phosphate + NADP(+) = 4-phospho-L-aspartate + NADPH + H(+) [RHEA:24284]
Step 3 of 3: homoserine dehydrogenase (EC 1.1.1.3). Genes: hom (Pan97_30500, A0A518C9V4)
  L-homoserine + NADP(+) = L-aspartate 4-semialdehyde + NADPH + H(+) [RHEA:15761]

Sub-pathway: L-methionine from L-homocysteine (MetE route)
Step 1 of 1: 5-methyltetrahydropteroyltriglutamate--homocysteine S-methyltransferase (EC 2.1.1.14). Genes: metE (Pan97_33470, A0A518CAS2)
  5-methyltetrahydropteroyltri-L-glutamate + L-homocysteine = tetrahydropteroyltri-L-glutamate + L-methionine [RHEA:21196]

Sub-pathway: L-methionine from L-homocysteine (MetH route)
Step 1 of 1: methionine synthase (EC 2.1.1.13). Genes: metH (Pan97_10090, A0A518C458)
  (6S)-5-methyl-5,6,7,8-tetrahydrofolate + L-homocysteine = (6S)-5,6,7,8-tetrahydrofolate + L-methionine [RHEA:11172]

Pathway: L-methionine biosynthesis via de novo pathway (amino-acid biosynthesis) in Bremerella volcania.
